Acetyl-CoA biosynthesis in Helicobacter japonicus

Class: Metabolic intermediate biosynthesis. Proteins placed by automatic annotation (unreviewed entries).

Sub-pathway: acetyl-CoA from acetate
Step 1 of 2: acetate kinase (EC 2.7.2.1). Genes: ackA (LS65_002035, A0A4U8TQ22)
  acetate + ATP = acetyl phosphate + ADP [RHEA:11352]
